# Protein modification > phosphorylation > CAMK protein kinase superfamily > protein kinase (CDPK)

Organism: Marchantia polymorpha
Source: MapMan bin assignment (PLAZA 5.0)

Genes assigned to this bin (7):
Mapoly0004s0215, Mapoly0007s0233, Mapoly0017s0021, Mapoly0089s0009, Mapoly0098s0040, Mapoly0214s0015, MapolyY_A0006

Identifier: 18.4.5.4
Parent bin: Protein modification > phosphorylation > CAMK protein kinase superfamily
